Organism: Larkinella terrae. Proteins placed by automatic annotation (unreviewed entries).

Sub-pathway: phosphatidylethanolamine from CDP-diacylglycerol
Step 2 of 2: phosphatidylserine decarboxylase (EC 4.1.1.65). Genes: psd (GJJ30_07445, A0A7K0EHQ3)
  a 1,2-diacyl-sn-glycero-3-phospho-L-serine + H(+) = a 1,2-diacyl-sn-glycero-3-phosphoethanolamine + CO2 [RHEA:20828]

Pathway: phosphatidylethanolamine biosynthesis (phospholipid metabolism) in Larkinella terrae.
